Pathway: Alanine, aspartate and glutamate metabolism - Qipengyuania flava
KEGG pathway efv00250
Organism: Qipengyuania flava (Prokaryotes > Bacteria > Alphaproteobacteria > Qipengyuania)
Genes are placed on KEGG's reference pathway by orthology. The organism may not use every step.
Class: Metabolism > Amino acid metabolism

Reactions:
* Succinate semialdehyde => Succinate. Succinate semialdehyde + NAD+ + H2O <=> Succinate + NADH + H+ (R00713, EC 1.2.1.16). Catalysed by succinate-semialdehyde dehydrogenase / glutarate-semialdehyde dehydrogenase: CHH26_09925.
* Succinate semialdehyde => Succinate. Succinate semialdehyde + NADP+ + H2O <=> Succinate + NADPH + H+ (R00714, EC 1.2.1.16, 1.2.1.79). Catalysed by succinate-semialdehyde dehydrogenase / glutarate-semialdehyde dehydrogenase: CHH26_09925.
* L-Glutamate <=> Ammonia + 2-Oxoglutarate. L-Glutamate + NAD+ + H2O <=> 2-Oxoglutarate + Ammonia + NADH + H+ (R00243, EC 1.4.1.2). Catalysed by glutamate dehydrogenase: CHH26_00520.
* L-Glutamate <=> Ammonia + 2-Oxoglutarate. L-Glutamate + NADP+ + H2O <=> 2-Oxoglutarate + Ammonia + NADPH + H+ (R00248, EC 1.4.1.13, 1.4.1.4). Catalysed by glutamate dehydrogenase (NADP+): CHH26_06390; glutamate synthase (NADPH) large chain: CHH26_00325; glutamate synthase (NADPH) small chain: gltD (CHH26_00330).
* L-Glutamine + 2-Oxoglutarate => L-Glutamate. 2 L-Glutamate + NADP+ <=> L-Glutamine + 2-Oxoglutarate + NADPH + H+ (R00114, EC 1.4.1.13). Catalysed by glutamate synthase (NADPH) large chain: CHH26_00325; glutamate synthase (NADPH) small chain: gltD.
* L-Glutamate => L-Glutamine. ATP + L-Glutamate + Ammonia <=> ADP + Orthophosphate + L-Glutamine (R00253, EC 6.3.1.2). Catalysed by glutamine synthetase: glnA (CHH26_12360).
* L-Glutamine => Ammonia + L-Glutamate. L-Glutamine + H2O <=> L-Glutamate + Ammonia (R00256, EC 3.5.1.2, 6.3.5.5). Catalysed by glutaminase: CHH26_12175; carbamoyl-phosphate synthase large subunit: CHH26_08710; carbamoyl-phosphate synthase small subunit: CHH26_08720; phosphoribosylformylglycinamidine synthase subunit PurQ / glutaminase: CHH26_11650.
* L-Glutamine => Carbamoyl phosphate. 2 ATP + L-Glutamine + HCO3- + H2O <=> 2 ADP + Orthophosphate + L-Glutamate + Carbamoyl phosphate (R00575, EC 6.3.5.5). Catalysed by carbamoyl-phosphate synthase large subunit: CHH26_08710; carbamoyl-phosphate synthase small subunit: CHH26_08720.
* L-Glutamine => D-Glucosamine 6-phosphate. L-Glutamine + D-Fructose 6-phosphate <=> L-Glutamate + D-Glucosamine 6-phosphate (R00768, EC 2.6.1.16). Catalysed by glutamine---fructose-6-phosphate transaminase (isomerizing): glmS (CHH26_11660).
* L-Glutamine => 5-Phosphoribosylamine. 5-Phosphoribosylamine + Diphosphate + L-Glutamate <=> L-Glutamine + 5-Phospho-alpha-D-ribose 1-diphosphate + H2O (R01072, EC 2.4.2.14). Catalysed by amidophosphoribosyltransferase: CHH26_07505.
* (S)-1-Pyrroline-5-carboxylate <=> L-Glutamate. (S)-1-Pyrroline-5-carboxylate + NAD+ + 2 H2O <=> L-Glutamate + NADH + H+ (R00707, EC 1.2.1.88). Catalysed by RHH-type transcriptional regulator, proline utilization regulon repressor / proline dehydrogenase / delta 1-pyrroline-5-carboxylate dehydrogenase: CHH26_15290.
* (S)-1-Pyrroline-5-carboxylate <=> L-Glutamate. (S)-1-Pyrroline-5-carboxylate + NADP+ + 2 H2O <=> L-Glutamate + NADPH + H+ (R00708, EC 1.2.1.88). Catalysed by RHH-type transcriptional regulator, proline utilization regulon repressor / proline dehydrogenase / delta 1-pyrroline-5-carboxylate dehydrogenase: CHH26_15290.
* Pyruvate => L-Alanine. L-Alanine + NAD+ + H2O <=> Pyruvate + Ammonia + NADH + H+ (R00396, EC 1.4.1.1). Catalysed by alanine dehydrogenase: ald (CHH26_00100).
* L-Aspartate => Oxaloacetate. L-Aspartate + H2O + Oxygen <=> Oxaloacetate + Ammonia + Hydrogen peroxide (R00357, EC 1.4.3.16). Catalysed by L-aspartate oxidase: CHH26_15480.
* L-Asparagine => L-Aspartate. L-Asparagine + H2O <=> L-Aspartate + Ammonia (R00485, EC 3.5.1.1). Catalysed by L-asparaginase: CHH26_12055; L-asparaginase / beta-aspartyl-peptidase: CHH26_14895.
* L-Aspartate <=> D-Aspartate (R00491, EC 5.1.1.13). Catalysed by aspartate racemase: CHH26_11715.
* L-Aspartate <=> L-Asparagine. ATP + L-Aspartate + L-Glutamine + H2O <=> AMP + Diphosphate + L-Asparagine + L-Glutamate (R00578, EC 6.3.5.4). Catalysed by asparagine synthase (glutamine-hydrolysing): CHH26_07675.
* L-Aspartate => N6-(1,2-Dicarboxyethyl)-AMP. GTP + IMP + L-Aspartate <=> GDP + Orthophosphate + N6-(1,2-Dicarboxyethyl)-AMP (R01135, EC 6.3.4.4). Catalysed by adenylosuccinate synthase: CHH26_12110.
* N6-(1,2-Dicarboxyethyl)-AMP => Fumarate. N6-(1,2-Dicarboxyethyl)-AMP <=> Fumarate + AMP (R01083, EC 4.3.2.2). Catalysed by adenylosuccinate lyase: CHH26_06960.
* L-Aspartate => N-Carbamoyl-L-aspartate. Carbamoyl phosphate + L-Aspartate <=> Orthophosphate + N-Carbamoyl-L-aspartate (R01397, EC 2.1.3.2). Catalysed by aspartate carbamoyltransferase catalytic subunit: CHH26_12930.
* L-Aspartate => N-(L-Arginino)succinate. ATP + L-Citrulline + L-Aspartate <=> AMP + Diphosphate + N-(L-Arginino)succinate (R01954, EC 6.3.4.5). Catalysed by argininosuccinate synthase: CHH26_06580.
* N-(L-Arginino)succinate => Fumarate. N-(L-Arginino)succinate <=> Fumarate + L-Arginine (R01086, EC 4.3.2.1). Catalysed by argininosuccinate lyase: argH (CHH26_12070).

Compounds on the reference map, across all species:
Ammonia; Pyruvate; L-Glutamate; 2-Oxoglutarate; Oxaloacetate; L-Alanine; Succinate; L-Aspartate; L-Glutamine; Fumarate; L-Asparagine; Citrate; Carbamoyl phosphate; Succinate semialdehyde; 4-Aminobutanoate; D-Glucosamine 6-phosphate; D-Aspartate; N-Carbamoyl-L-aspartate; 2-Oxoglutaramate; N-Acetyl-L-aspartate; 2-Oxosuccinamate; 5-Phosphoribosylamine; N-(L-Arginino)succinate; N6-(1,2-Dicarboxyethyl)-AMP; (S)-1-Pyrroline-5-carboxylate; N-Acetylaspartylglutamate; beta-Citryl-L-glutamate; N-Acetylaspartylglutamylglutamate

Related pathways:
* Glycolysis / Gluconeogenesis; Citrate cycle (TCA cycle); Arginine biosynthesis; Purine metabolism; Pyrimidine metabolism; Glycine, serine and threonine metabolism; Monobactam biosynthesis; Lysine biosynthesis; Arginine and proline metabolism; Histidine metabolism; beta-Alanine metabolism; Cyanoamino acid metabolism; D-Amino acid metabolism; Glutathione metabolism; Amino sugar and nucleotide sugar metabolism; Pyruvate metabolism; Glyoxylate and dicarboxylate metabolism; Butanoate metabolism; C5-Branched dibasic acid metabolism; Nicotinate and nicotinamide metabolism; Pantothenate and CoA biosynthesis; Porphyrin metabolism; Nitrogen metabolism
